A KEGG organism pathway
Organism: Nipponia nippon (crested ibis) (Eukaryotes > Animals > Birds > other Neoaves)
Genes are placed on KEGG's reference pathway by orthology. The organism may not use every step.

Genes
  NEU2 (104008605): sialidase-2 [K12357; EC 3.2.1.18]
  NEU4 (104010682): sialidase-4 [K12357; EC 3.2.1.18]
  NEU3 (104022762): sialidase-3 [K12357; EC 3.2.1.18]
  GLB1 (104012153): beta-galactosidase [K12309; EC 3.2.1.23]
  HEXB (104013387): LOW QUALITY PROTEIN: beta-hexosaminidase subunit beta [K12373; EC 3.2.1.52]
  HEXA (104016788): beta-hexosaminidase subunit alpha [K12373; EC 3.2.1.52]
  104015268: hexosaminidase D-like [K14459; EC 3.2.1.52]
  HEXD (104022895): hexosaminidase [K14459; EC 3.2.1.52]
  MAN2C1 (104016813): alpha-mannosidase 2C1 [K01191; EC 3.2.1.24]
  MAN2B1 (104009709): lysosomal alpha-mannosidase [K12311; EC 3.2.1.24]
  MAN2B2 (104018040): epididymis-specific alpha-mannosidase [K12312; EC 3.2.1.24]
  MANBA (104021183): beta-mannosidase [K01192; EC 3.2.1.25]
  FUCA2 (104008800): plasma alpha-L-fucosidase [K01206; EC 3.2.1.51]
  FUCA1 (104017858): tissue alpha-L-fucosidase [K01206; EC 3.2.1.51]
  AGA (104021377): N(4)-(beta-N-acetylglucosaminyl)-L-asparaginase [K01444; EC 3.5.1.26]
  104020491: glucosylceramidase-like [K01201; EC 3.2.1.45]
  104020502: glucosylceramidase-like [K01201; EC 3.2.1.45]
  GBA2 (104012743): non-lysosomal glucosylceramidase [K17108; EC 3.2.1.45]

The pathway described above: Other glycan degradation - Nipponia nippon (crested ibis)
KEGG pathway nni00511
Class: Metabolism > Glycan biosynthesis and metabolism

Related pathways
  N-Glycan biosynthesis; Glycosphingolipid biosynthesis - ganglio series
